thioredoxin pathway

Organism: Shewanella oneidensis MR-1
Source: SONE211586Cyc 22.5 (computationally predicted pathway/genome database)

Identifier: THIOREDOX-PWY
Pathway class: Reductant Biosynthesis
Evidence: computational

Reactions in order:
1. an oxidized thioredoxin + NADPH + H+ => a reduced thioredoxin + NADP+ (EC 1.8.1.9; THIOREDOXIN-REDUCT-NADPH-RXN)
   enzyme: thioredoxin reductase TrxB, encoded by trxB (SO_2303)
   follows step 2
2. a reduced thioredoxin + an oxidized electron carrier => an oxidized thioredoxin + a reduced two electron carrier (THIOREDOXIN-RXN)
   no enzyme is linked to this step in the database

Genes (1): trxB
